Pentose phosphate pathway in Photorhabdus laumondii subsp. laumondii TTO1

Class: Carbohydrate degradation. Proteins placed by automatic annotation (unreviewed entries).

Sub-pathway: D-ribulose 5-phosphate from D-glucose 6-phosphate (oxidative stage)
Step 1 of 3: glucose-6-phosphate dehydrogenase (NADP(+)) (EC 1.1.1.49); glucose-6-phosphate dehydrogenase [NAD(P)(+)] (EC 1.1.1.363). Genes: zwf (plu2122, Q7N538)
  D-glucose 6-phosphate + NADP(+) = 6-phospho-D-glucono-1,5-lactone + NADPH + H(+) [RHEA:15841]
Step 3 of 3: phosphogluconate dehydrogenase (NADP(+)-dependent, decarboxylating) (EC 1.1.1.44). Genes: gnd (plu1560, Q7N6J0)
  6-phospho-D-gluconate + NADP(+) = D-ribulose 5-phosphate + CO2 + NADPH [RHEA:10116]
